Lipopolysaccharide biosynthesis in Formosa sediminum

Class: Bacterial outer membrane biogenesis. Proteins placed by automatic annotation (unreviewed entries).

Member: 3-deoxy-8-phosphooctulonate synthase (EC 2.5.1.55). Genes: FNB79_00675 (A0A516GM03)
  D-arabinose 5-phosphate + phosphoenolpyruvate + H2O = 3-deoxy-alpha-D-manno-2-octulosonate-8-phosphate + phosphate [RHEA:14053]
